Organism: Lotus japonicus
Source: MapMan bin assignment (MapMan store resource 543)

Genes assigned to this bin (1):
- lotjagi1g1v0317500

MapMan bin: Protein biosynthesis > organelle machinery > mitochondrial ribosome biogenesis > large ribosomal subunit proteome > component uL17m
Identifier: 17.6.1.2.15
Parent bin: Protein biosynthesis > organelle machinery > mitochondrial ribosome biogenesis > large ribosomal subunit proteome
